S-adenosyl-L-methionine biosynthesis in Anaerotruncus colihominis

Class: Amino-acid biosynthesis. Proteins placed by automatic annotation (unreviewed entries).

Sub-pathway: S-adenosyl-L-methionine from L-methionine
Step 1 of 1: methionine adenosyltransferase (EC 2.5.1.6). Genes: metK (B5F11_13850, A0A1Y4MVS2), metK (D0435_09415, A0A845QJ04)
  L-methionine + ATP + H2O = S-adenosyl-L-methionine + phosphate + diphosphate [RHEA:21080]
